EMBL GEMs Leptolinea tardivitalis YMTK 2: Glycine and Serine Metabolism
Organism: Leptolinea tardivitalis YMTK 2
8 reactions and 13 genes.
The model file names no subsystems; reactions are grouped by the subsystem or pathway that their identifiers have in BiGG, VMH, KEGG or MetaCyc, so a group may be only a fragment of its pathway.

1. Alanine glyoxylate aminotransferase  irreversible, EC 2.6.1.44
   L-Alanine + Glyoxylate ⇌ Glycine + Pyruvate  (cytosol)
   Genes: WP_081419896.1 or WP_081419921.1

2. Glycine hydroxymethyltransferase, reversible, EC 2.1.2.1
   L-Serine + 5,6,7,8-Tetrahydrofolate ⇌ Glycine + H2O + 5,10-Methylenetetrahydrofolate  (cytosol)
   Genes: WP_062420868.1

3. Glycine C-acetyltransferase, EC 2.3.1.37
   Acetyl-CoA + Glycine ⇌ L-2-Amino-3-oxobutanoate + Coenzyme A  (cytosol)
   Genes: WP_062420240.1

4. Glycerate kinase, EC 2.7.1.31
   ATP + (R)-Glycerate → D-Glycerate 2-phosphate + ADP + H+  (cytosol)
   Genes: WP_081419839.1

5. Phosphoglycerate dehydrogenase, EC 1.1.1.95
   3-Phospho-D-glycerate + Nicotinamide adenine dinucleotide → 3-Phosphohydroxypyruvate + H+ + Nicotinamide adenine dinucleotide - reduced  (cytosol)
   Genes: WP_062420231.1 or WP_062420248.1 or WP_062421121.1

6. Phosphoserine transaminase, EC 2.6.1.52
   3-Phosphohydroxypyruvate + L-Glutamate → 2-Oxoglutarate + O-Phospho-L-serine  (cytosol)
   Genes: WP_062422355.1

7. Phosphoserine phosphatase (L-serine), EC 3.1.3.3
   H2O + O-Phospho-L-serine → Phosphate + L-Serine  (cytosol)
   Genes: WP_081419726.1 or WP_081419961.1

8. L-serine deaminase, EC 4.3.1.19
   L-Serine → Ammonium + Pyruvate  (cytosol)
   Genes: WP_062421610.1 or WP_062422027.1

Genes: WP_081419896.1, WP_081419921.1, WP_062420868.1, WP_062420240.1, WP_081419839.1, WP_062420231.1, WP_062420248.1, WP_062421121.1, WP_062422355.1, WP_081419726.1, WP_081419961.1, WP_062421610.1, WP_062422027.1